# Lysosome - Salvia miltiorrhiza (redroot sage)
KEGG pathway smil04142
Organism: Salvia miltiorrhiza (redroot sage) (Eukaryotes > Plants > Eudicots > Mint family)
The steps and any description are KEGG's general ones. This genome's genes are matched to them by orthology.
Only part of this genome's gene assignments is listed here.
Class: Cellular Processes > Transport and catabolism

Lysosomes are membrane-delimited organelles in animal cells serving as the cell's main digestive compartment to which all sorts of macromolecules are delivered for degradation. They contain more than 40 hydrolases in an acidic environment (pH of about 5). After synthesis in the ER, lysosomal enzymes are decorated with mannose-6-phosphate residues, which are recognized by mannose-6-phosphate receptors in the trans-Golgi network. They are packaged into clathrin-coated vesicles and are transported to late endosomes. Substances for digestion are acquired by the lysosomes via a series of processes including endocytosis, phagocytosis, and autophagy.

Genes:
130986484: putative 1-phosphatidylinositol-3-phosphate 5-kinase FAB1C [K00921; EC 2.7.1.150]
130988166: LOW QUALITY PROTEIN: 1-phosphatidylinositol-3-phosphate 5-kinase FAB1B-like [K00921; EC 2.7.1.150]
130990381: 1-phosphatidylinositol-3-phosphate 5-kinase FAB1B-like isoform X1 [K00921; EC 2.7.1.150]
131009890: 1-phosphatidylinositol-3-phosphate 5-kinase FAB1B-like [K00921; EC 2.7.1.150]
131010106: putative 1-phosphatidylinositol-3-phosphate 5-kinase FAB1D isoform X1 [K00921; EC 2.7.1.150]
131013082: 1-phosphatidylinositol-3-phosphate 5-kinase FAB1B-like isoform X1 [K00921; EC 2.7.1.150]
131014823: putative 1-phosphatidylinositol-3-phosphate 5-kinase FAB1D [K00921; EC 2.7.1.150]
131015273: uncharacterized protein LOC131015273 [K01074; EC 3.1.2.22]
131022841: uncharacterized protein LOC131022841 isoform X1 [K01074; EC 3.1.2.22]
131014468: alpha-L-fucosidase 1-like [K01206; EC 3.2.1.51]
131014473: alpha-L-fucosidase 1-like [K01206; EC 3.2.1.51]
131019012: alpha-L-fucosidase 1-like [K01206; EC 3.2.1.51]
130987613: cathepsin H [K01366; EC 3.4.22.16]
131015365: vacuolar-processing enzyme-like isoform X1 [K01369; EC 3.4.22.34]
131005474: cysteine protease RD19A-like [K01373; EC 3.4.22.41]
130995494: N4-(beta-N-acetylglucosaminyl)-L-asparaginase [K01444; EC 3.5.1.26]
131001868: V-type proton ATPase subunit H-like [K02144]
131016883: V-type proton ATPase subunit H-like [K02144]
130989559: V-type proton ATPase catalytic subunit A-like [K02145; EC 7.1.2.2]
131013065: V-type proton ATPase catalytic subunit A [K02145; EC 7.1.2.2]
130989274: V-type proton ATPase subunit B 2 isoform X1 [K02147]
131020898: V-type proton ATPase subunit B2-like isoform X1 [K02147]
130987898: V-type proton ATPase subunit C-like [K02148]
131020206: V-type proton ATPase subunit C-like [K02148]
130985733: V-type proton ATPase subunit D-like [K02149]
131022724: V-type proton ATPase subunit D-like [K02149]
131000231: V-type proton ATPase subunit E-like isoform X1 [K02150]
131003732: V-type proton ATPase subunit E2-like [K02150]
131016410: V-type proton ATPase subunit E-like [K02150]
131021918: V-type proton ATPase subunit E-like [K02150]
131001787: V-type proton ATPase subunit F isoform X1 [K02151]
131006245: V-type proton ATPase subunit G 1 [K02152]
131010209: V-type proton ATPase subunit G-like [K02152]
131014768: V-type proton ATPase subunit G 1-like [K02152]
130986235: V-type proton ATPase subunit e1 [K02153]
131000014: V-type proton ATPase subunit a1-like isoform X1 [K02154]
131000703: V-type proton ATPase subunit a1-like [K02154]
131005473: V-type proton ATPase subunit a3 [K02154]
130986623: V-type proton ATPase 16 kDa proteolipid subunit [K02155]
130996668: V-type proton ATPase 16 kDa proteolipid subunit-like [K02155]
131001006: V-type proton ATPase 16 kDa proteolipid subunit [K02155]
131005520: V-type proton ATPase 16 kDa proteolipid subunit [K02155]
131010376: V-type proton ATPase 16 kDa proteolipid subunit [K02155]
131012820: V-type proton ATPase 16 kDa proteolipid subunit-like [K02155]
130992209: V-type proton ATPase subunit c''2 [K03661]
130992351: V-type proton ATPase subunit c''2-like [K03661]
131005728: clathrin heavy chain 2 [K04646]
131020018: clathrin heavy chain 2-like isoform X1 [K04646]
130989176: putative chloride channel-like protein CLC-g isoform X1 [K05016]
131002912: chloride channel protein CLC-c isoform X1 [K05016]
131016074: chloride channel protein CLC-a-like [K05016]
131020911: chloride channel protein CLC-d isoform X1 [K05016]
131005234: serine\/threonine-protein kinase TOR isoform X1 [K07203; EC 2.7.11.1]
131022765: regulatory-associated protein of TOR 1 [K07204]
130988341: ras-related protein Rab7 [K07897; EC 3.6.5.2]
130994852: ras-related protein Rab7 [K07897; EC 3.6.5.2]
131000946: ras-related protein Rab7 [K07897; EC 3.6.5.2]
131005430: ras-related protein Rab7-like [K07897; EC 3.6.5.2]
131021701: ras-related protein Rab7-like isoform X1 [K07897; EC 3.6.5.2]
131001655: ADP-ribosylation factor-like protein 8c isoform X1 [K07955]
131001846: ADP-ribosylation factor-like protein 8a [K07955]
130990123: target of rapamycin complex subunit LST8-1 [K08266]
130991894: vesicle-associated membrane protein 724 [K08515]
130995456: vesicle-associated membrane protein 722 [K08515]
131001283: putative vesicle-associated membrane protein 726 [K08515]
131015561: vesicle-associated membrane protein 711 [K08515]
131021395: vesicle-associated membrane protein 714 [K08515]
131021746: vesicle-associated membrane protein 714 [K08515]
131024189: putative vesicle-associated membrane protein 726 [K08515]
131026311: vesicle-associated membrane protein 721-like [K08515]
131021593: telomere length regulation protein [K11137]
131020820: LOW QUALITY PROTEIN: AP-2 complex subunit alpha-1-like [K11824]
130992767: AP-2 complex subunit mu isoform X1 [K11826]
130986645: AP-2 complex subunit sigma [K11827]
130991399: beta-galactosidase [K12309; EC 3.2.1.23]
131015915: beta-hexosaminidase 2-like [K12373; EC 3.2.1.52]
131015928: beta-hexosaminidase 2-like [K12373; EC 3.2.1.52]
131022174: beta-hexosaminidase 2-like [K12373; EC 3.2.1.52]
131022778: saposin [K12382]
131010979: uncharacterized protein LOC131010979 [K12385]
131008733: cystinosin [K12386]
130993663: AP-1 complex subunit gamma-2-like isoform X1 [K12391]
131025279: AP-1 complex subunit gamma-2-like isoform X1 [K12391]
130994808: beta-adaptin-like protein C [K12392]
130994810: beta-adaptin-like protein C [K12392]
131019721: AP-1 complex subunit mu-2-like [K12393]
131019731: AP-1 complex subunit mu-2-like [K12393]
131025314: AP-1 complex subunit mu-2 [K12393]
130995429: AP-1 complex subunit sigma-1 [K12394]
131020255: AP-3 complex subunit delta [K12396]
131005865: AP3-complex subunit beta-A [K12397]
131008964: AP-3 complex subunit mu isoform X1 [K12398]
131000954: AP-3 complex subunit sigma isoform X1 [K12399]
131014875: LOW QUALITY PROTEIN: AP-4 complex subunit epsilon [K12400]
131001844: AP-4 complex subunit mu isoform X1 [K12402]
130986025: AP-4 complex subunit sigma [K12403]
131002956: amino acid transporter AVT3A-like [K14209]
131020859: amino acid transporter AVT3B-like [K14209]
131023103: amino acid transporter AVT3C-like [K14209]
130987922: purple acid phosphatase 17-like [K14379; EC 3.1.3.2]
131010587: purple acid phosphatase 4-like [K14379; EC 3.1.3.2]
131010589: purple acid phosphatase 4-like isoform X1 [K14379; EC 3.1.3.2]
131020137: purple acid phosphatase 3-like [K14379; EC 3.1.3.2]
131020141: purple acid phosphatase 3-like [K14379; EC 3.1.3.2]
131020142: purple acid phosphatase 17-like [K14379; EC 3.1.3.2]
131020233: purple acid phosphatase 4-like [K14379; EC 3.1.3.2]
131020234: purple acid phosphatase 17-like [K14379; EC 3.1.3.2]
131023560: purple acid phosphatase 3-like [K14379; EC 3.1.3.2]
130992009: protein NRT1/ PTR FAMILY 8.2-like [K14638]
130992011: protein NRT1/ PTR FAMILY 8.1-like [K14638]
130996226: protein NRT1/ PTR FAMILY 8.3-like [K14638]
130996235: protein NRT1/ PTR FAMILY 8.3-like [K14638]
131010770: protein NRT1/ PTR FAMILY 8.2-like [K14638]
131016591: protein NRT1/ PTR FAMILY 8.1-like [K14638]
130988284: equilibrative nucleotide transporter 8 [K15014]
130993647: equilibrative nucleotide transporter 1 [K15014]
131012385: equilibrative nucleotide transporter 3-like [K15014]
131012387: equilibrative nucleotide transporter 3-like [K15014]
131012389: equilibrative nucleotide transporter 3-like isoform X1 [K15014]
131012392: equilibrative nucleotide transporter 3-like isoform X1 [K15014]
131010259: biogenesis of lysosome-related organelles complex 1 subunit 2 [K16750]
130993352: vacuolar protein sorting-associated protein 26B [K18466]
131014719: vacuolar protein sorting-associated protein 26A-like [K18466]
131020715: vacuolar protein sorting-associated protein 29 [K18467]
131001541: vacuolar protein sorting-associated protein 35A-like [K18468]
131011109: vacuolar protein sorting-associated protein 35B-like isoform X1 [K18468]
130993194: AP-5 complex subunit beta-1 [K19022]
130986951: AP-5 complex subunit zeta-1 [K19025]
130993606: spatacsin [K19026]
131015200: zinc finger FYVE domain-containing protein 26 [K19027]
130992794: LOW QUALITY PROTEIN: uncharacterized protein LOC130992794 [K19525]
131024279: uncharacterized protein LOC131024279 [K19525]
131009552: LOW QUALITY PROTEIN: vacuolar protein-sorting-associated protein 11 homolog [K20179]
131011168: vacuolar sorting protein 18 [K20181]
131014819: vacuolar protein-sorting-associated protein 33 homolog [K20182]
130985741: vacuolar sorting protein 39 [K20183]
131000128: vacuolar protein sorting-associated protein 41 homolog [K20184]
130992078: biogenesis of lysosome-related organelles complex 1 subunit 1-like [K20185]
130992080: biogenesis of lysosome-related organelles complex 1 subunit 1 [K20185]
131010948: TELO2-interacting protein 1 [K20403]
130994579: oxysterol-binding protein-related protein 2A isoform X1 [K20456]
131011954: oxysterol-binding protein-related protein 1C-like [K20456]
131014264: oxysterol-binding protein-related protein 1C-like isoform X1 [K20456]
131014457: oxysterol-binding protein-related protein 1C-like isoform X1 [K20456]
131016661: oxysterol-binding protein-related protein 3A-like [K20456]
130985115: kxDL motif-containing protein LO9-177 [K20818]
130988926: metal transporter Nramp3-like [K21398]
130998502: metal transporter Nramp2-like [K21398]
131005059: metal transporter Nramp1 [K21398]
131010729: metal transporter Nramp3.1-like [K21398]
131010756: metal transporter Nramp3.1-like [K21398]
131011851: metal transporter Nramp7.2-like isoform X1 [K21398]
130997335: uncharacterized protein LOC130997335 isoform X1 [K24155]
131018061: uncharacterized protein LOC131018061 [K24738]
